A KEGG organism pathway
Organism: Streptococcus uberis (Prokaryotes > Bacteria > Bacilli > Streptococcus)
Genes are placed on KEGG's reference pathway by orthology. The organism may not use every step.

Interactions and regulation (reference wiring, genes placed by orthology):
- Orthophosphate is linked to phoR (relation type not given).
- phoR activates phoP by phosphorylation.
- vicK activates vicR by phosphorylation.
- Bacitracin is linked to the complex of SUB0918 [braE] + SUB0919 [braD] (relation type not given).
- ciaH inhibits ciaR.
- ciaR induces expression of ciaR and ciaH.
- csrS activates csrR by phosphorylation.
- SUB0499 [agrC] group (SUB0499 [agrC], SUB1671 [agrC], SUB1674 [agrC], SUB1675 [agrC], SUB1676 [agrC]) activates fasA/SUB0498 [agrA] by phosphorylation.
- SUB0918 [braE] activates SUB0916 [braS].
- SUB0916 [braS] activates SUB0917 [braR] by phosphorylation.
- SUB0917 [braR] induces expression of SUB0919 [braD] and SUB0918 [braE].

Genes:
- phoR (SUB0568): putative alkaline phosphatase synthesis sensor protein [K07636; EC 2.7.13.3]
- phoP (SUB0567): alkaline phosphatase synthesis transcriptional regulatory protein [K07658]
- SUB0569: putative lipoprotein [K02040]
- pstS (SUB0965): putative phosphate ABC transporter, extracellular phosphate-binding lipoprotein [K02040]
- SUB0191: sensor histidine kinase [K07650; EC 2.7.13.3]
- htrA (SUB1868): serine protease [K04771; EC 3.4.21.107]
- vicK (SUB0553): sensor histidine kinase [K07652; EC 2.7.13.3]
- vicR (SUB0552): response regulator protein [K07668]
- dnaA (SUB0001): chromosomal replication initiator protein [K02313]
- SUB0918: putative transporter permease protein [K19084]
- SUB0919: ABC transporter ATP-binding protein [K19083]
- SUB0916: sensor histidine kinase [K19081; EC 2.7.13.3]
- SUB0917: response regulator protein [K19082]
- dltA (SUB1149): D-alanine--poly(phosphoribitol) ligase subunit 1 [K03367; EC 6.1.1.13]
- dltB (SUB1148): putative activated D-alanine transport protein [K03739]
- dltC (SUB1147): D-alanyl carrier protein [K14188; EC 6.1.1.13]
- dltD (SUB1146): putative D-alanyl-lipoteichoic acid biosynthesis protein [K03740]
- ciaH (SUB0957): sensor histidine kinase [K14982; EC 2.7.13.3]
- ciaR (SUB0958): response regulator protein [K14983]
- SUB1508: putative D-alanyl-D-alanine carboxypeptidase [K07260; EC 3.4.17.14]
- csrS (SUB0380): sensor histidine kinase [K18940; EC 2.7.13.3]
- csrR (SUB0379): response regulator protein [K18941]
- citD (SUB1589): putative citrate lyase acyl carrier protein [K01646]
- citF (SUB1586): putative citrate lyase alpha subunit [K01643; EC 2.8.3.10]
- citX (SUB1585): puatative apo-citrate lyase phosphoribosyl-dephospho-CoA transferase [K05964; EC 2.7.7.61]
- SUB0825: NAD-dependent malic enzyme [K00027; EC 1.1.1.38]
- malP (SUB0824): sodium-dependent malate transporter [K11616]
- SUB0499: sensor histidine kinase [K07706; EC 2.7.13.3]
- SUB1671: putative sensor kinase [K07706; EC 2.7.13.3]
- SUB1674: sensor histidine kinase [K07706; EC 2.7.13.3]
- SUB1675: putative sensor kinase [K07706; EC 2.7.13.3]
- SUB1676: sensor histidine kinase [K07706; EC 2.7.13.3]
- SUB0498: response regulator protein [K07707]
- fasA (SUB1670): response regulator protein [K07707]
- comX (SUB0352): putative competence-specific global transcription modulator [K12296]
- SUB1233: major facilitator superfamily protein [K08177]
- SUB0012: putative exported protein [K01467; EC 3.5.2.6]

The pathway described above: Two-component system - Streptococcus uberis
KEGG pathway sub02020
Class: Environmental Information Processing > Signal transduction
